Pathway: Glycine, serine and threonine metabolism - Treponema socranskii subsp. buccale
KEGG pathway tsk00260
Organism: Treponema socranskii subsp. buccale (Prokaryotes > Bacteria > Spirochaetota > Treponema)
The steps and any description are KEGG's general ones. This genome's genes are matched to them by orthology.
Class: Metabolism > Amino acid metabolism

Threonine biosynthesis, aspartate => homoserine => threonine (module M00018, complete in this genome):
(1) L-Aspartate => 4-Phospho-L-aspartate. ATP + L-Aspartate <=> ADP + 4-Phospho-L-aspartate (R00480, EC 2.7.2.4). Catalysed by bifunctional aspartokinase / homoserine dehydrogenase 1: thrA (HRI97_04890).
(2) 4-Phospho-L-aspartate => L-Aspartate 4-semialdehyde. L-Aspartate 4-semialdehyde + Orthophosphate + NADP+ <=> 4-Phospho-L-aspartate + NADPH + H+ (R02291, EC 1.2.1.11). Catalysed by aspartate-semialdehyde dehydrogenase: asd (HRI97_08810).
(3) L-Aspartate 4-semialdehyde <=> L-Homoserine. L-Homoserine + NAD+ <=> L-Aspartate 4-semialdehyde + NADH + H+ (R01773, EC 1.1.1.3). Catalysed by bifunctional aspartokinase / homoserine dehydrogenase 1: thrA. Alternatively: L-Homoserine + NADP+ <=> L-Aspartate 4-semialdehyde + NADPH + H+ (R01775, EC 1.1.1.3). Catalysed by bifunctional aspartokinase / homoserine dehydrogenase 1: thrA.
(4) L-Homoserine => O-Phospho-L-homoserine. ATP + L-Homoserine <=> ADP + O-Phospho-L-homoserine (R01771, EC 2.7.1.39). Catalysed by phosphoserine / homoserine phosphotransferase: thrH (HRI97_01655).
(5) O-Phospho-L-homoserine => L-Threonine. O-Phospho-L-homoserine + H2O <=> L-Threonine + Orthophosphate (R01466, EC 4.2.3.1). Catalysed by threonine synthase: HRI97_01675, thrC (HRI97_04190).

Serine biosynthesis, glycerate-3P => serine (module M00020, complete in this genome):
(1) 3-Phospho-D-glycerate <=> 3-Phosphonooxypyruvate. 3-Phospho-D-glycerate + NAD+ <=> 3-Phosphonooxypyruvate + NADH + H+ (R01513, EC 1.1.1.95). Catalysed by D-3-phosphoglycerate dehydrogenase / 2-oxoglutarate reductase: HRI97_02005.
(2) 3-Phosphonooxypyruvate <=> O-Phospho-L-serine. O-Phospho-L-serine + 2-Oxoglutarate <=> 3-Phosphonooxypyruvate + L-Glutamate (R04173, EC 2.6.1.52). Catalysed by phosphoserine aminotransferase: serC (HRI97_02000).
(3) O-Phospho-L-serine => L-Serine. O-Phospho-L-serine + H2O <=> L-Serine + Orthophosphate (R00582, EC 3.1.3.3). Catalysed by phosphoserine / homoserine phosphotransferase: thrH.

Further reactions:
* Glycine <=> L-Serine. 5,10-Methylenetetrahydrofolate + Glycine + H2O <=> Tetrahydrofolate + L-Serine (R00945, EC 2.1.2.1). Catalysed by glycine hydroxymethyltransferase: HRI97_10325.
* L-Threonine <=> Glycine. L-Threonine <=> Glycine + Acetaldehyde (R00751, EC 4.1.2.48). Catalysed by threonine aldolase: HRI97_12550.
* Glycine <=> L-Allothreonine. L-Allothreonine <=> Glycine + Acetaldehyde (R06171, EC 4.1.2.48). Catalysed by threonine aldolase: HRI97_12550.
* L-Serine <=> D-Serine (R00589, EC 5.1.1.10). Catalysed by amino-acid racemase: HRI97_00865.
* D-Serine <=> Pyruvate. D-Serine <=> Pyruvate + Ammonia (R00221, EC 4.3.1.18). Catalysed by D-serine dehydratase: HRI97_09125.
* D-Glycerate => 2-Phospho-D-glycerate. D-Glycerate + ATP <=> 2-Phospho-D-glycerate + ADP (R08572, EC 2.7.1.165). Catalysed by glycerate 2-kinase: HRI97_08685.
* 2-Phospho-D-glycerate <=> 3-Phospho-D-glycerate (R01518, EC 5.4.2.11). Catalysed by 2,3-bisphosphoglycerate-dependent phosphoglycerate mutase: gpmA (HRI97_09935).

Modules complete in this genome:
* Serine biosynthesis, glycerate-3P => serine (M00020)
* Threonine biosynthesis, aspartate => homoserine => threonine (M00018)
